RNA processing > RNA modification > mRNA methylation > N6-methyladenosine demethylation > demethylase (ALKBH10)
Glycine max, MapMan bin assignment (MapMan store resource 533)

Identifier: 16.2.5.3.2
Parent bin: RNA processing > RNA modification > mRNA methylation > N6-methyladenosine demethylation

Genes assigned to this bin (4):
- LOC100776159 (RNA demethylase ALKBH10B)
- LOC100791586 (RNA demethylase ALKBH10B)
- LOC100796344 (RNA demethylase ALKBH10B-like)
- LOC100802371 (RNA demethylase ALKBH10B)
